One subsystem of EMBL GEMs Buchnera aphidicola str Ak Acyrthosiphon kondoi, a genome-scale metabolic model of Buchnera aphidicola str Ak Acyrthosiphon kondoi: 82 reactions and 54 genes.
The model file names no subsystems; reactions are grouped by the subsystem or pathway that their identifiers have in BiGG, VMH, KEGG or MetaCyc, so a group may be only a fragment of its pathway.

reaction | equation | compartment | EC | gene rule | PMID
Acyl-carrier protein synthase | Apoprotein + CoA => Acyl carrier protein + H+ + Adenosine 3',5'-bisphosphate | cytosol | 2.7.8.7 | WP_014499409.1 | -
Biotin synthase (ala-L producing) | L-Cysteine + Dethiobiotin => L-Alanine + Biotin + 2 H+ | cytosol | - | WP_014499443.1 | -
Alanine transaminase | L-Alanine + Pyridoxal 5'-phosphate => Pyridoxamine 5'-phosphate + Pyruvate | cytosol | - | WP_014499441.1 | -
Pyridoxamine 5'-phosphate oxidase | H2O + O2 + Pyridoxamine 5'-phosphate => Hydrogen peroxide + Ammonium + Pyridoxal 5'-phosphate | cytosol | 1.4.3.5 | - | -
D-alanine transaminase | D-Alanine + Pyridoxal 5'-phosphate => Pyridoxamine 5'-phosphate + Pyruvate | cytosol | - | WP_014499441.1 | -
1-deoxy-D-xylulose 5-phosphate synthase | Glyceraldehyde 3-phosphate + H+ + Pyruvate => CO2 + 1-deoxy-D-xylulose 5-phosphate | cytosol | 2.2.1.7 | WP_014499600.1 | -
1-deoxy-D-xylulose reductoisomerase | 1-deoxy-D-xylulose 5-phosphate + H+ + NADPH => 2-C-methyl-D-erythritol 4-phosphate + NADP+ | cytosol | 1.1.1.267 | WP_014499391.1 | -
2-C-methyl-D-erythritol 4-phosphate cytidylyltransferase | 2-C-methyl-D-erythritol 4-phosphate + CTP + H+ => 4-(cytidine 5'-diphospho)-2-C-methyl-D-erythritol + Diphosphate | cytosol | 2.7.7.60 | WP_014499558.1 | -
4-(cytidine 5'-diphospho)-2-C-methyl-D-erythritol kinase | 4-(cytidine 5'-diphospho)-2-C-methyl-D-erythritol + ATP => 2-phospho-4-(cytidine 5'-diphospho)-2-C-methyl-D-erythritol + ADP + H+ | cytosol | 2.7.1.148 | - | -
2-C-methyl-D-erythritol 2,4-cyclodiphosphate synthase | 2-phospho-4-(cytidine 5'-diphospho)-2-C-methyl-D-erythritol => 2-C-methyl-D-erythritol 2,4-cyclodiphosphate + CMP | cytosol | 4.6.1.12 | WP_014499557.1 | -
2C-methyl-D-erythritol 2,4 cyclodiphosphate dehydratase | 2-C-methyl-D-erythritol 2,4-cyclodiphosphate + NADH => 1-hydroxy-2-methyl-2-(E)-butenyl 4-diphosphate + H2O + NAD+ | cytosol | - | WP_014499439.1 | -
1-hydroxy-2-methyl-2-(E)-butenyl 4-diphosphate reductase (dmpp) | H+ + 1-hydroxy-2-methyl-2-(E)-butenyl 4-diphosphate + NADH => Dimethylallyl diphosphate + H2O + NAD+ | cytosol | 1.17.1.2 | WP_014499307.1 or WP_014499461.1 | -
Dimethylallyltranstransferase | Dimethylallyl diphosphate + Isopentenyl diphosphate => Geranyl diphosphate + Diphosphate | cytosol | 2.5.1.1 | WP_014499601.1 | -
Geranyltranstransferase | Geranyl diphosphate + Isopentenyl diphosphate => Farnesyl diphosphate + Diphosphate | cytosol | 2.5.1.10 | WP_014499601.1 | -
Octaprenyl pyrophosphate synthase | Farnesyl diphosphate + 5 Isopentenyl diphosphate => All-trans-Octaprenyl diphosphate + 5 Diphosphate | cytosol | 2.5.1.90 | - | -
1,4-dihydroxy-2-naphthoate octaprenyltransferase | 1,4-Dihydroxy-2-naphthoate + All-trans-Octaprenyl diphosphate => 2-Demethylmenaquinone 8 + CO2 + H+ + Diphosphate | cytosol | - | - | -
S-adenosylmethione:2-demethylmenaquinone methyltransferase | 2-Demethylmenaquinone 8 + S-Adenosyl-L-methionine => S-Adenosyl-L-homocysteine + H+ + Menaquinone 8 | cytosol | - | - | -
Undecaprenyl diphosphate synthase | Farnesyl diphosphate + 8 Isopentenyl diphosphate => 8 Diphosphate + Undecaprenyl diphosphate | cytosol | 2.5.1, 2.5.1.31, 2.5.1. | WP_014499392.1 | -
1-hydroxy-2-methyl-2-(E)-butenyl 4-diphosphate reductase (ipdp) | H+ + 1-hydroxy-2-methyl-2-(E)-butenyl 4-diphosphate + NADH => H2O + Isopentenyl diphosphate + NAD+ | cytosol | 1.17.1.2 | WP_014499307.1 or WP_014499461.1 | -
2C-methyl-D-erythritol 2,4 cyclodiphosphate dehydratase | 2-C-methyl-D-erythritol 2,4-cyclodiphosphate + 2 Flavodoxin reduced + H+ => 2 Flavodoxin semi oxidized + 1-hydroxy-2-methyl-2-(E)-butenyl 4-diphosphate + H2O | cytosol | - | WP_014499439.1 and WP_014499451.1 | -
Biotin synthase | Dethiobiotin + 2 Sulfur <=> Biotin + Hydrogen sulfide | cytosol | 2.8.1.6 | - | -
Biotin synthase | S-Adenosyl-L-methionine + Dethiobiotin + Sulfur => Biotin + 5'-Deoxyadenosine + H+ + L-Methionine | cytosol | 2.8.1.6 | WP_014499443.1 | -
5'-deoxyadenosine nuclosidase | 5'-Deoxyadenosine + H2O => 5'-deoxyribose + Adenine | cytosol | - | WP_014499368.1 | -
3,4-Dihydroxy-2-butanone-4-phosphate synthase | D-Ribulose 5-phosphate => 3,4-dihydroxy-2-butanone 4-phosphate + Formate + H+ | cytosol | 4.1.99.12 | WP_014499227.1 | -
Riboflavin synthase | 4-(1-D-Ribitylamino)-5-aminouracil + 3,4-dihydroxy-2-butanone 4-phosphate => 6,7-Dimethyl-8-(1-D-ribityl)lumazine + 2 H2O + Phosphate | cytosol | 2.5.1.78 | WP_014499274.1 | -
Riboflavin synthase | 2 6,7-Dimethyl-8-(1-D-ribityl)lumazine => 4-(1-D-Ribitylamino)-5-aminouracil + Riboflavin | cytosol | 2.5.1.9 | WP_014499595.1 | -
Flavin reductase | H+ + NADPH + Riboflavin => NADP+ + Reduced riboflavin | cytosol | 1.5.1.41 | WP_014499565.1 and WP_014499566.1 | -
Riboflavin kinase | ATP + Riboflavin => ADP + FMN + H+ | cytosol | 2.7.1.26 | WP_014499310.1 | -
FMN adenylyltransferase | ATP + FMN + H+ => FAD + Diphosphate | cytosol | 2.7.7.2 | WP_014499310.1 | -
FMN reductase | FMN + H+ + NADPH => Reduced FMN + NADP+ | cytosol | 1.5.1.39 | WP_014499565.1 and WP_014499566.1 | -
Dihydrofolate synthase | ATP + Dihydropteroate + L-Glutamate => ADP + 7,8-Dihydrofolate + H+ + Phosphate | cytosol | 6.3.2.17 | WP_014499327.1 | -
Dihydrofolate reductase | 7,8-Dihydrofolate + H+ + NADPH <=> NADP+ + 5,6,7,8-Tetrahydrofolate | cytosol | 1.5.1.3 | WP_014499303.1 | -
Erythrose 4-phosphate dehydrogenase | D-Erythrose 4-phosphate + H2O + NAD+ <=> 4-Phospho-D-erythronate + 2 H+ + NADH | cytosol | 1.2.1.72 | WP_014499450.1 | -
Erythronate 4-phosphate (4per) dehydrogenase | 4-Phospho-D-erythronate + NAD+ <=> H+ + NADH + 2-Oxo-3-hydroxy-4-phosphobutanoate | cytosol | 1.1.1.290 | - | -
O-Phospho-4-hydroxy-L-threonine:2-oxoglutarate aminotransferase | L-Glutamate + 2-Oxo-3-hydroxy-4-phosphobutanoate <=> 2-Oxoglutarate + O-Phospho-4-hydroxy-L-threonine | cytosol | 2.6.1.52 | WP_014499464.1 | -
4-Hydroxy-L-threonine synthase | H2O + O-Phospho-4-hydroxy-L-threonine => 4-Hydroxy-L-threonine + Phosphate | cytosol | 4.2.3.1 | WP_014499350.1 | -
4-Hydroxy-L-threonine kinase | 4-Hydroxy-L-threonine + ATP => ADP + H+ + O-Phospho-4-hydroxy-L-threonine | cytosol | 2.7.1 | WP_014499351.1 | -
FAD reductase | FAD + H+ + NADPH => FADH2 + NADP+ | cytosol | 1.5.1.45 | WP_014499565.1 and WP_014499566.1 | -
Fe(III) reduction | FADH2 + 2 Fe3+ => FAD + 2 Fe2+ + 2 H+ | cytosol | - | - | -
ISC [2Fe-2S] Synthesis II | FADH2 + 2 Fe2+ + 2 IscS with bound sulfur + IscU with bound [2Fe-2S] cluster => FAD + 6 H+ + 2 IscS sulfur acceptor protein + IscU with two bound [2Fe-2S] clusters | cytosol | - | WP_014499717.1 and WP_014499724.1 and WP_014499725.1 | -
ISC Cysteine desulfuration | L-Cysteine + IscS sulfur acceptor protein => L-Alanine + IscS with bound sulfur | cytosol | - | WP_014499724.1 | -
ISC [2Fe-2S] regeneration | [2Fe-1S] desulfurated iron-sulfur cluster + IscS with bound sulfur + IscU scaffold protein => 4 H+ + IscS sulfur acceptor protein + IscU with bound [2Fe-2S] cluster | cytosol | - | WP_014499724.1 and WP_014499725.1 | -
ISC [4Fe-4S] Reduction | FADH2 + 2 H+ + IscU with two bound [2Fe-2S] clusters => FAD + IscU with bound [4Fe-4S] cluster | cytosol | - | WP_014499725.1 | -
ISC [4Fe-4S] Transfer | 4 H+ + IscU with bound [4Fe-4S] cluster => [4Fe-4S] iron-sulfur cluster + IscU scaffold protein | cytosol | - | - | -
Lipoate synthase | [4Fe-4S] iron-sulfur cluster + 2 S-Adenosyl-L-methionine + H+ + NAD+ + Octanoate (protein bound) => [2Fe-2S] iron-sulfur cluster + 2 5'-Deoxyadenosine + 2 Fe2+ + Lipoate (protein bound) + 2 L-Methionine + NADH | cytosol | - | WP_014499422.1 | -
Biotin synthase | [2Fe-2S] iron-sulfur cluster + S-Adenosyl-L-methionine + Dethiobiotin => [2Fe-1S] desulfurated iron-sulfur cluster + Biotin + 5'-Deoxyadenosine + H+ + L-Methionine | cytosol | - | WP_014499443.1 | -
Sirohydrochlorin ferrochelatase | Fe2+ + Sirohydrochlorin => 3 H+ + Siroheme | cytosol | 4.99.1.4 | WP_014499563.1 | -
Gamma-glutamylcysteine synthetase | ATP + L-Cysteine + L-Glutamate => ADP + Gamma-L-Glutamyl-L-cysteine + H+ + Phosphate | cytosol | 6.3.2.2 | WP_014499549.1 | -
Glutathione synthetase | ATP + Gamma-L-Glutamyl-L-cysteine + Glycine => ADP + Reduced glutathione + H+ + Phosphate | cytosol | 6.3.2.3 | WP_044005645.1 | -
Glutathione oxidoreductase | Oxidized glutathione + H+ + NADPH <=> 2 Reduced glutathione + NADP+ | cytosol | 1.8.1.7 | - | -
GTP cyclohydrolase I | GTP + H2O => 2-Amino-4-hydroxy-6-(erythro-1,2,3-trihydroxypropyl)dihydropteridine triphosphate + Formate + H+ | cytosol | 3.5.4.16 | - | -
Dihydroneopterin triphosphate pyrophosphatase | 2-Amino-4-hydroxy-6-(erythro-1,2,3-trihydroxypropyl)dihydropteridine triphosphate + H2O => Dihydroneopterin monophosphate + H+ + Diphosphate | cytosol | 3.6.1.67 | WP_014499360.1 or WP_014499518.1 | -
Dihydroneopterin monophosphate dephosphorylase | Dihydroneopterin monophosphate + H2O => Dihydroneopterin + Phosphate | cytosol | 3.6.1.- | WP_014499518.1 | -
GTP cyclohydrolase II (25drapp) | GTP + 3 H2O => 2,5-Diamino-6-(ribosylamino)-4-(3H)-pyrimidinone 5'-phosphate + Formate + 2 H+ + Diphosphate | cytosol | 3.5.4.25 | WP_014499424.1 | -
Diaminohydroxyphosphoribosylaminopryrimidine deaminase (25drapp) | 2,5-Diamino-6-(ribosylamino)-4-(3H)-pyrimidinone 5'-phosphate + H+ + H2O => 5-Amino-6-(5'-phosphoribosylamino)uracil + Ammonium | cytosol | 3.5.4.26 | WP_014499597.1 or WP_014499598.1 | -
5-amino-6-(5-phosphoribosylamino)uracil reductase | 5-Amino-6-(5'-phosphoribosylamino)uracil + H+ + NADPH => 5-Amino-6-(5'-phosphoribitylamino)uracil + NADP+ | cytosol | 1.1.1.193 | WP_014499597.1 or WP_014499598.1 | -
Pyrimidine phosphatase | 5-Amino-6-(5'-phosphoribitylamino)uracil + H2O => 4-(1-D-Ribitylamino)-5-aminouracil + Phosphate | cytosol | 3.1.3.- | - | -
Lipoyl(octanoyl) transferase | H+ + Octanoyl-ACP (n-C8:0ACP) => Acyl carrier protein + Octanoate (protein bound) | cytosol | - | WP_014499421.1 | -
3-methyl-2-oxobutanoate hydroxymethyltransferase | 3-Methyl-2-oxobutanoate + H2O + 5,10-Methylenetetrahydrofolate => 2-Dehydropantoate + 5,6,7,8-Tetrahydrofolate | cytosol | 2.1.2.11 | WP_014499355.1 | -
2-dehydropantoate 2-reductase | 2-Dehydropantoate + H+ + NADPH => NADP+ + (R)-Pantoate | cytosol | 1.1.1.169 | WP_044005648.1 | -
Pantothenate synthase | Beta-Alanine + ATP + (R)-Pantoate => AMP + H+ + (R)-Pantothenate + Diphosphate | cytosol | 6.3.2.1 | WP_014499354.1 | -
NAD diphosphatase | H2O + NAD+ => AMP + 2 H+ + NMN | cytosol | 3.6.1.9 | WP_014499235.1 | -
Nicotinamide-nucleotide adenylyltransferase | ATP + H+ + NMN => NAD+ + Diphosphate | cytosol | 2.7.7.18 | WP_014499584.1 | -
NAD kinase | ATP + NAD+ => ADP + H+ + NADP+ | cytosol | 2.7.1.23 | WP_014499343.1 | -
NAD synthase (nh3) | ATP + Deamino-NAD+ + Ammonium => AMP + H+ + NAD+ + Diphosphate | cytosol | 6.3.1.5 | WP_014499332.1 | -
Nmn hydrolysis | H2O + NMN => Phosphate + N Ribosylnicotinamide C11H15N2O5 | extracellular space | 3.1.3.5 | WP_014499565.1 | -
Nicotinamidase | H2O + Nicotinamide => Nicotinate + Ammonium | cytosol | 3.5.1.19 | - | -
Nicotinic acid mononucleotide pyrophosphorylase | ATP + H2O + Nicotinate + 5-Phospho-alpha-D-ribose 1-diphosphate => ADP + Nicotinate D-ribonucleotide + Phosphate + Diphosphate | cytosol | 6.3.4.21 | WP_014499507.1 | -
Naphthoate synthase | O-Succinylbenzoyl-CoA => CoA + 1,4-Dihydroxy-2-naphthoate | cytosol | 4.1.3.36 | - | -
Pantetheine-phosphate adenylyltransferase | ATP + H+ + Pantetheine 4'-phosphate => Dephospho-CoA + Diphosphate | cytosol | 2.7.7.3 | WP_014499710.1 | -
Dephospho-CoA kinase | ATP + Dephospho-CoA => ADP + CoA + H+ | cytosol | 2.7.1.24 | WP_014499361.1 | -
Pyridoxal kinase | ATP + Pyridoxal => ADP + H+ + Pyridoxal 5'-phosphate | cytosol | 2.7.1.35 | - | -
Thiamine kinase | ATP + Thiamin => ADP + H+ + Thiamin monophosphate | cytosol | 2.7.1.89 | - | -
Thiamine-phosphate kinase | ATP + Thiamin monophosphate => ADP + Thiamine diphosphate | cytosol | 2.7.4.16 | WP_014499596.1 | -
Glutamate-1-semialdehyde aminotransferase | L-Glutamate 1-semialdehyde <=> 5-Amino-4-oxopentanoate | cytosol | 5.4.3.8 | - | -
Porphobilinogen synthase | 2 5-Amino-4-oxopentanoate => H+ + 2 H2O + Porphobilinogen | cytosol | 4.2.1.24 | - | -
Hydroxymethylbilane synthase | H2O + 4 Porphobilinogen => Hydroxymethylbilane + 4 Ammonium | cytosol | 4.3.1.8 | WP_044005670.1 | -
Uroporphyrinogen-III synthase | Hydroxymethylbilane => H2O + Uroporphyrinogen III | cytosol | 4.2.1.75 | WP_044005646.1 or WP_071818302.1 | -
Uroporphyrinogen methyltransferase | 2 S-Adenosyl-L-methionine + Uroporphyrinogen III => 2 S-Adenosyl-L-homocysteine + Dihydrosirohydrochlorin + H+ | cytosol | 2.1.1.107 | WP_014499563.1 | -
Sirohydrochlorin dehydrogenase (NAD) | Dihydrosirohydrochlorin + NAD+ => H+ + NADH + Sirohydrochlorin | cytosol | 1.3.1.76 | WP_014499563.1 | -
Glutamyl-tRNA reductase | L-Glutamyl-tRNA(Glu) + H+ + NADPH => L-Glutamate 1-semialdehyde + NADP+ + TRNA (Glu) | cytosol | 1.2.1.70 | - | -
Glutamyl-tRNA synthetase | ATP + L-Glutamate + TRNA (Glu) => AMP + L-Glutamyl-tRNA(Glu) + Diphosphate | cytosol | 6.1.1.24 | WP_014499236.1 | -

Subsystem: Cofactor and Prosthetic Group Biosynthesis